Organism: Clostridium saccharoperbutylacetonicum N1-4(HMT). Proteins placed by automatic annotation (unreviewed entries).

Sub-pathway: 2-amino-4-hydroxy-6-hydroxymethyl-7,8-dihydropteridine diphosphate from 7,8-dihydroneopterin triphosphate
Step 4 of 4: 2-amino-4-hydroxy-6-hydroxymethyldihydropteridine diphosphokinase (EC 2.7.6.3); dihydroneopterin aldolase (EC 4.1.2.25). Genes: folK (Cspa_c02580, M1MGI3)
  6-hydroxymethyl-7,8-dihydropterin + ATP = (7,8-dihydropterin-6-yl)methyl diphosphate + AMP + H(+) [RHEA:11412]
  7,8-dihydroneopterin = 6-hydroxymethyl-7,8-dihydropterin + glycolaldehyde [RHEA:10540]

Sub-pathway: 7,8-dihydrofolate from 2-amino-4-hydroxy-6-hydroxymethyl-7,8-dihydropteridine diphosphate and 4-aminobenzoate
Step 1 of 2: dihydropteroate synthase (EC 2.5.1.15). Genes: folP (Cspa_c02570, M1LMP0)
  (7,8-dihydropterin-6-yl)methyl diphosphate + 4-aminobenzoate = 7,8-dihydropteroate + diphosphate [RHEA:19949]

Sub-pathway: 5,6,7,8-tetrahydrofolate from 7,8-dihydrofolate
Step 1 of 1: dihydrofolate reductase (EC 1.5.1.3). Genes: dfrA (Cspa_c56250, M1MTA8)
  (6S)-5,6,7,8-tetrahydrofolate + NADP(+) = 7,8-dihydrofolate + NADPH + H(+) [RHEA:15009]

Pathway: tetrahydrofolate biosynthesis (cofactor biosynthesis) in Clostridium saccharoperbutylacetonicum N1-4(HMT).
